Phosphatidylethanolamine biosynthesis in Desulfobacula toluolica Tol2

Class: Phospholipid metabolism. Proteins placed by automatic annotation (unreviewed entries).

Sub-pathway: phosphatidylethanolamine from CDP-diacylglycerol
Step 2 of 2: phosphatidylserine decarboxylase (EC 4.1.1.65). Genes: psd (TOL2_C13690, K0NLI2)
  a 1,2-diacyl-sn-glycero-3-phospho-L-serine + H(+) = a 1,2-diacyl-sn-glycero-3-phosphoethanolamine + CO2 [RHEA:20828]
